Organism: Haloferula luteola. Proteins placed by automatic annotation (unreviewed entries).

Member: 3-deoxy-8-phosphooctulonate synthase (EC 2.5.1.55). Genes: kdsA (HNR46_003872, A0A840VLW0)
  D-arabinose 5-phosphate + phosphoenolpyruvate + H2O = 3-deoxy-alpha-D-manno-2-octulosonate-8-phosphate + phosphate [RHEA:14053]

Pathway: lipopolysaccharide biosynthesis (bacterial outer membrane biogenesis) in Haloferula luteola.
